One subsystem of Path2Models BMID000000141755, a genome-scale metabolic model of Vanderwaltozyma polyspora (strain ATCC 22028 / DSM 70294): 2 reactions and 4 genes.
The model assigns no subsystems; reactions are grouped by the KEGG pathway of their KEGG reaction, so a group may be only a fragment of its pathway. Arrows are two-way because the pipeline did not curate directions.

1. L-tyrosine:2-oxoglutarate aminotransferase, EC 2.6.1.1, 2.6.1.5, 2.6.1.57, 2.6.1.9
   2-oxoglutarate + L-tyrosine zwitterion <=> 3-(4-hydroxyphenyl)pyruvate + L-glutamate  (intracellular)
   Genes: ARO8 or AAT2 or HIS5 or ARO9
   KEGG R00734

2. L-Tyrosine:oxygen oxidoreductase (deaminating), EC 1.4.3.2
   H(+) + H2O + dioxygen + L-tyrosine zwitterion <=> H(+) + NH4(+) + 3-(4-hydroxyphenyl)pyruvate + hydrogen peroxide  (intracellular)
   Genes: AAT2 or ARO9 or HIS5 or ARO8
   KEGG R00729

Genes: ARO8, AAT2, HIS5, ARO9

Subsystem: Isoquinoline alkaloid biosynthesis